KDO(2)-lipid A biosynthesis in Aeromonas cavernicola

Class: Glycolipid biosynthesis. Proteins placed by automatic annotation (unreviewed entries).

Sub-pathway: KDO(2)-lipid A from CMP-3-deoxy-D-manno-octulosonate and lipid IV(A)
Step 3 of 4: Kdo2-lipid IVA acyltransferase (EC 2.3.1.241). Genes: lpxL (CUC53_00375, A0A2H9U9N3)
  an alpha-Kdo-(2->4)-alpha-Kdo-(2->6)-lipid IVA + a fatty acyl-[ACP] = an alpha-Kdo-(2->4)-alpha-Kdo-(2->6)-(acyl)-lipid IVA + holo-[ACP] [RHEA:69396]
Step 4 of 4: acyl-Kdo2-lipid IVA acyltransferase (EC 2.3.1.243). Genes: lpxM (CUC53_03990, A0A2H9U7U2), lpxM (CUC53_03995, A0A2H9U7W6)
  an alpha-Kdo-(2->4)-alpha-Kdo-(2->6)-(acyl)-lipid IVA + a fatty acyl-[ACP] = an alpha-Kdo-(2->4)-alpha-Kdo-(2->6)-lipid A + holo-[ACP] [RHEA:69400]

Not placed at a step:
Other members. Genes: acpP (CUC53_10530, A0A2H9U4C3)
